A KEGG organism pathway
Organism: Sinorhizobium terangae (Prokaryotes > Bacteria > Alphaproteobacteria > Sinorhizobium)
Projected from a reference pathway through KEGG orthologs, so not all of it need apply to this organism.

## Reaction sequence 1
(1) Acetyl-[acyl-carrier protein] + Malonyl-[acyl-carrier protein] => Acetoacetyl-[acp]. Acetyl-[acyl-carrier protein] + Malonyl-[acyl-carrier protein] <=> Acetoacetyl-[acp] + CO2 + Acyl-carrier protein (R04355, EC 2.3.1.179, 2.3.1.41). Catalysed by 3-oxoacyl-[acyl-carrier-protein] synthase I: fabB (QA637_17960); 3-oxoacyl-[acyl-carrier-protein] synthase II: fabF (QA637_03855), QA637_08320, QA637_08325.
(2) Acetoacetyl-[acp] <=> (3R)-3-Hydroxybutanoyl-[acyl-carrier protein]. (3R)-3-Hydroxybutanoyl-[acyl-carrier protein] + NADP+ <=> Acetoacetyl-[acp] + NADPH + H+ (R04533, EC 1.1.1.100). Catalysed by 3-oxoacyl-[acyl-carrier protein] reductase: fabG (QA637_03845), QA637_15310, QA637_18660.
(3) (3R)-3-Hydroxybutanoyl-[acyl-carrier protein] <=> But-2-enoyl-[acyl-carrier protein]. (3R)-3-Hydroxybutanoyl-[acyl-carrier protein] <=> But-2-enoyl-[acyl-carrier protein] + H2O (R04428, EC 4.2.1.59). Catalysed by 3-hydroxyacyl-[acyl-carrier protein] dehydratase / trans-2-decenoyl-[acyl-carrier protein] isomerase: fabA (QA637_17965); 3-hydroxyacyl-[acyl-carrier-protein] dehydratase: fabZ (QA637_05730), QA637_08330.
(4) But-2-enoyl-[acyl-carrier protein] <=> Butyryl-[acp]. Butyryl-[acp] + NAD+ <=> But-2-enoyl-[acyl-carrier protein] + NADH + H+ (R04429, EC 1.3.1.9). Catalysed by enoyl-[acyl-carrier protein] reductase I: fabI (QA637_02570), fabI (QA637_17955), fabI (QA637_24135). Alternatively: Butyryl-[acp] + NADP+ <=> But-2-enoyl-[acyl-carrier protein] + NADPH + H+ (R04430, EC 1.3.1.10). Catalysed by enoyl-[acyl-carrier protein] reductase I: fabI.
(5) Butyryl-[acp] + Malonyl-[acyl-carrier protein] => 3-Oxohexanoyl-[acp]. Butyryl-[acp] + Malonyl-[acyl-carrier protein] <=> 3-Oxohexanoyl-[acp] + CO2 + Acyl-carrier protein (R04952, EC 2.3.1.179, 2.3.1.41). Catalysed by 3-oxoacyl-[acyl-carrier-protein] synthase I: fabB; 3-oxoacyl-[acyl-carrier-protein] synthase II: fabF, QA637_08320, QA637_08325.
(6) 3-Oxohexanoyl-[acp] <=> (3R)-3-Hydroxyhexanoyl-[acyl-carrier protein]. (3R)-3-Hydroxyhexanoyl-[acyl-carrier protein] + NADP+ <=> 3-Oxohexanoyl-[acp] + NADPH + H+ (R04953, EC 1.1.1.100). Catalysed by 3-oxoacyl-[acyl-carrier protein] reductase: fabG, QA637_15310, QA637_18660.
(7) (3R)-3-Hydroxyhexanoyl-[acyl-carrier protein] <=> trans-Hex-2-enoyl-[acp]. (3R)-3-Hydroxyhexanoyl-[acyl-carrier protein] <=> trans-Hex-2-enoyl-[acp] + H2O (R04954, EC 4.2.1.59). Catalysed by 3-hydroxyacyl-[acyl-carrier protein] dehydratase / trans-2-decenoyl-[acyl-carrier protein] isomerase: fabA; 3-hydroxyacyl-[acyl-carrier-protein] dehydratase: fabZ, QA637_08330.
(8) trans-Hex-2-enoyl-[acp] <=> Hexanoyl-[acp]. Hexanoyl-[acp] + NAD+ <=> trans-Hex-2-enoyl-[acp] + NADH + H+ (R04955, EC 1.3.1.9). Catalysed by enoyl-[acyl-carrier protein] reductase I: fabI. Alternatively: Hexanoyl-[acp] + NADP+ <=> trans-Hex-2-enoyl-[acp] + NADPH + H+ (R04956, EC 1.3.1.10). Catalysed by enoyl-[acyl-carrier protein] reductase I: fabI.
(9) Hexanoyl-[acp] + Malonyl-[acyl-carrier protein] => 3-Oxooctanoyl-[acp]. Hexanoyl-[acp] + Malonyl-[acyl-carrier protein] <=> 3-Oxooctanoyl-[acp] + CO2 + Acyl-carrier protein (R04957, EC 2.3.1.179, 2.3.1.41). Catalysed by 3-oxoacyl-[acyl-carrier-protein] synthase I: fabB; 3-oxoacyl-[acyl-carrier-protein] synthase II: fabF, QA637_08320, QA637_08325.
(10) 3-Oxooctanoyl-[acp] <=> (3R)-3-Hydroxyoctanoyl-[acyl-carrier protein]. (3R)-3-Hydroxyoctanoyl-[acyl-carrier protein] + NADP+ <=> 3-Oxooctanoyl-[acp] + NADPH + H+ (R04536, EC 1.1.1.100). Catalysed by 3-oxoacyl-[acyl-carrier protein] reductase: fabG, QA637_15310, QA637_18660.
(11) (3R)-3-Hydroxyoctanoyl-[acyl-carrier protein] <=> trans-Oct-2-enoyl-[acp]. (3R)-3-Hydroxyoctanoyl-[acyl-carrier protein] <=> trans-Oct-2-enoyl-[acp] + H2O (R04537, EC 4.2.1.59). Catalysed by 3-hydroxyacyl-[acyl-carrier protein] dehydratase / trans-2-decenoyl-[acyl-carrier protein] isomerase: fabA; 3-hydroxyacyl-[acyl-carrier-protein] dehydratase: fabZ, QA637_08330.
(12) trans-Oct-2-enoyl-[acp] <=> Octanoyl-[acp]. Octanoyl-[acp] + NAD+ <=> trans-Oct-2-enoyl-[acp] + NADH + H+ (R04958, EC 1.3.1.9). Catalysed by enoyl-[acyl-carrier protein] reductase I: fabI. Alternatively: Octanoyl-[acp] + NADP+ <=> trans-Oct-2-enoyl-[acp] + NADPH + H+ (R04959, EC 1.3.1.10). Catalysed by enoyl-[acyl-carrier protein] reductase I: fabI.
(13) Octanoyl-[acp] + Malonyl-[acyl-carrier protein] => 3-Oxodecanoyl-[acp]. Octanoyl-[acp] + Malonyl-[acyl-carrier protein] <=> 3-Oxodecanoyl-[acp] + CO2 + Acyl-carrier protein (R04960, EC 2.3.1.179, 2.3.1.41). Catalysed by 3-oxoacyl-[acyl-carrier-protein] synthase I: fabB; 3-oxoacyl-[acyl-carrier-protein] synthase II: fabF, QA637_08320, QA637_08325.
(14) 3-Oxodecanoyl-[acp] <=> (3R)-3-Hydroxydecanoyl-[acyl-carrier protein]. (3R)-3-Hydroxydecanoyl-[acyl-carrier protein] + NADP+ <=> 3-Oxodecanoyl-[acp] + NADPH (R04534, EC 1.1.1.100). Catalysed by 3-oxoacyl-[acyl-carrier protein] reductase: fabG, QA637_15310, QA637_18660.
(15) (3R)-3-Hydroxydecanoyl-[acyl-carrier protein] <=> trans-Dec-2-enoyl-[acp]. (3R)-3-Hydroxydecanoyl-[acyl-carrier protein] <=> trans-Dec-2-enoyl-[acp] + H2O (R04535, EC 4.2.1.59). Catalysed by 3-hydroxyacyl-[acyl-carrier protein] dehydratase / trans-2-decenoyl-[acyl-carrier protein] isomerase: fabA; 3-hydroxyacyl-[acyl-carrier-protein] dehydratase: fabZ, QA637_08330.
(16) trans-Dec-2-enoyl-[acp] <=> Decanoyl-[acp]. Decanoyl-[acp] + NAD+ <=> trans-Dec-2-enoyl-[acp] + NADH + H+ (R04961, EC 1.3.1.9). Catalysed by enoyl-[acyl-carrier protein] reductase I: fabI. Alternatively: Decanoyl-[acp] + NADP+ <=> trans-Dec-2-enoyl-[acp] + NADPH + H+ (R04962, EC 1.3.1.10). Catalysed by enoyl-[acyl-carrier protein] reductase I: fabI.
(17) Decanoyl-[acp] + Malonyl-[acyl-carrier protein] => 3-Oxododecanoyl-[acp]. Decanoyl-[acp] + Malonyl-[acyl-carrier protein] <=> 3-Oxododecanoyl-[acp] + CO2 + Acyl-carrier protein (R04963, EC 2.3.1.179, 2.3.1.41). Catalysed by 3-oxoacyl-[acyl-carrier-protein] synthase I: fabB; 3-oxoacyl-[acyl-carrier-protein] synthase II: fabF, QA637_08320, QA637_08325.
(18) 3-Oxododecanoyl-[acp] <=> (3R)-3-Hydroxydodecanoyl-[acyl-carrier protein]. (3R)-3-Hydroxydodecanoyl-[acyl-carrier protein] + NADP+ <=> 3-Oxododecanoyl-[acp] + NADPH + H+ (R04964, EC 1.1.1.100). Catalysed by 3-oxoacyl-[acyl-carrier protein] reductase: fabG, QA637_15310, QA637_18660.
(19) (3R)-3-Hydroxydodecanoyl-[acyl-carrier protein] <=> trans-Dodec-2-enoyl-[acp]. (3R)-3-Hydroxydodecanoyl-[acyl-carrier protein] <=> trans-Dodec-2-enoyl-[acp] + H2O (R04965, EC 4.2.1.59). Catalysed by 3-hydroxyacyl-[acyl-carrier protein] dehydratase / trans-2-decenoyl-[acyl-carrier protein] isomerase: fabA; 3-hydroxyacyl-[acyl-carrier-protein] dehydratase: fabZ, QA637_08330.
(20) trans-Dodec-2-enoyl-[acp] <=> Dodecanoyl-[acyl-carrier protein]. Dodecanoyl-[acyl-carrier protein] + NAD+ <=> trans-Dodec-2-enoyl-[acp] + NADH + H+ (R04724, EC 1.3.1.9). Catalysed by enoyl-[acyl-carrier protein] reductase I: fabI. Alternatively: Dodecanoyl-[acyl-carrier protein] + NADP+ <=> trans-Dodec-2-enoyl-[acp] + NADPH + H+ (R04725, EC 1.3.1.10). Catalysed by enoyl-[acyl-carrier protein] reductase I: fabI.
(21) Dodecanoyl-[acyl-carrier protein] + Malonyl-[acyl-carrier protein] => 3-Oxotetradecanoyl-[acp]. Dodecanoyl-[acyl-carrier protein] + Malonyl-[acyl-carrier protein] <=> 3-Oxotetradecanoyl-[acp] + CO2 + Acyl-carrier protein (R04726, EC 2.3.1.179, 2.3.1.41). Catalysed by 3-oxoacyl-[acyl-carrier-protein] synthase I: fabB; 3-oxoacyl-[acyl-carrier-protein] synthase II: fabF, QA637_08320, QA637_08325.
(22) 3-Oxotetradecanoyl-[acp] <=> (3R)-3-Hydroxytetradecanoyl-[acyl-carrier protein]. (3R)-3-Hydroxytetradecanoyl-[acyl-carrier protein] + NADP+ <=> 3-Oxotetradecanoyl-[acp] + NADPH + H+ (R04566, EC 1.1.1.100). Catalysed by 3-oxoacyl-[acyl-carrier protein] reductase: fabG, QA637_15310, QA637_18660.
(23) (3R)-3-Hydroxytetradecanoyl-[acyl-carrier protein] <=> trans-Tetradec-2-enoyl-[acp]. (3R)-3-Hydroxytetradecanoyl-[acyl-carrier protein] <=> trans-Tetradec-2-enoyl-[acp] + H2O (R04568, EC 4.2.1.59). Catalysed by 3-hydroxyacyl-[acyl-carrier protein] dehydratase / trans-2-decenoyl-[acyl-carrier protein] isomerase: fabA; 3-hydroxyacyl-[acyl-carrier-protein] dehydratase: fabZ, QA637_08330.
(24) trans-Tetradec-2-enoyl-[acp] <=> Tetradecanoyl-[acp]. Tetradecanoyl-[acp] + NAD+ <=> trans-Tetradec-2-enoyl-[acp] + NADH + H+ (R04966, EC 1.3.1.9). Catalysed by enoyl-[acyl-carrier protein] reductase I: fabI. Alternatively: Tetradecanoyl-[acp] + NADP+ <=> trans-Tetradec-2-enoyl-[acp] + NADPH + H+ (R04967, EC 1.3.1.10). Catalysed by enoyl-[acyl-carrier protein] reductase I: fabI.
(25) Tetradecanoyl-[acp] + Malonyl-[acyl-carrier protein] => 3-Oxohexadecanoyl-[acp]. Tetradecanoyl-[acp] + Malonyl-[acyl-carrier protein] <=> 3-Oxohexadecanoyl-[acp] + CO2 + Acyl-carrier protein (R04968, EC 2.3.1.179, 2.3.1.41). Catalysed by 3-oxoacyl-[acyl-carrier-protein] synthase I: fabB; 3-oxoacyl-[acyl-carrier-protein] synthase II: fabF, QA637_08320, QA637_08325.
(26) 3-Oxohexadecanoyl-[acp] <=> (3R)-3-Hydroxypalmitoyl-[acyl-carrier protein]. (3R)-3-Hydroxypalmitoyl-[acyl-carrier protein] + NADP+ <=> 3-Oxohexadecanoyl-[acp] + NADPH + H+ (R04543, EC 1.1.1.100). Catalysed by 3-oxoacyl-[acyl-carrier protein] reductase: fabG, QA637_15310, QA637_18660.
(27) (3R)-3-Hydroxypalmitoyl-[acyl-carrier protein] <=> trans-Hexadec-2-enoyl-[acp]. (3R)-3-Hydroxypalmitoyl-[acyl-carrier protein] <=> trans-Hexadec-2-enoyl-[acp] + H2O (R04544, EC 4.2.1.59). Catalysed by 3-hydroxyacyl-[acyl-carrier protein] dehydratase / trans-2-decenoyl-[acyl-carrier protein] isomerase: fabA; 3-hydroxyacyl-[acyl-carrier-protein] dehydratase: fabZ, QA637_08330.
(28) trans-Hexadec-2-enoyl-[acp] <=> Hexadecanoyl-[acp]. Hexadecanoyl-[acp] + NAD+ <=> trans-Hexadec-2-enoyl-[acp] + NADH + H+ (R04969, EC 1.3.1.9). Catalysed by enoyl-[acyl-carrier protein] reductase I: fabI. Alternatively: Hexadecanoyl-[acp] + NADP+ <=> trans-Hexadec-2-enoyl-[acp] + NADPH + H+ (R04970, EC 1.3.1.10). Catalysed by enoyl-[acyl-carrier protein] reductase I: fabI.

## Reaction sequence 2 (genes listed for only part of it)
(1) Acetyl-CoA <=> Malonyl-CoA. ATP + Acetyl-CoA + HCO3- <=> ADP + Orthophosphate + Malonyl-CoA (R00742, EC 6.4.1.2). Catalysed by acetyl-CoA carboxylase, biotin carboxylase subunit: accC (QA637_04770); acetyl-CoA carboxylase carboxyl transferase subunit alpha: QA637_13605; acetyl-CoA carboxylase carboxyl transferase subunit beta: accD (QA637_16860); acetyl-CoA carboxylase biotin carboxyl carrier protein: accB (QA637_04775).
(2) Malonyl-CoA => Malonyl-[acyl-carrier protein]. Malonyl-CoA + Acyl-carrier protein <=> CoA + Malonyl-[acyl-carrier protein] (R01626, EC 2.3.1.39). Catalysed by [acyl-carrier-protein] S-malonyltransferase: fabD (QA637_03840).
(3) From the substrate of step 1: Acetyl-CoA => Acetyl-[acyl-carrier protein]. Reaction R01624. No gene is listed for this step.
(4) Acetyl-[acyl-carrier protein] + Malonyl-[acyl-carrier protein] => Acetoacetyl-[acp]. Reaction R04355 (fabB, fabF, QA637_08320, QA637_08325), as in step 1 of reaction sequence 1.
  Alternative to steps 3-4: Acetyl-CoA + Malonyl-[acyl-carrier protein] => Acetoacetyl-[acp]. Acetyl-CoA + Malonyl-[acyl-carrier protein] <=> Acetoacetyl-[acp] + CoA + CO2 (R10707, EC 2.3.1.180). Catalysed by 3-oxoacyl-[acyl-carrier-protein] synthase III: QA637_04250, QA637_29255.

## Further reactions
  Hexadecanoic acid => Palmitoyl-CoA. ATP + Hexadecanoic acid + CoA <=> AMP + Palmitoyl-CoA + Diphosphate (R01280, EC 6.2.1.3). Catalysed by long-chain-fatty-acid---CoA ligase: QA637_00615, QA637_22390, QA637_17270.
  Acyl-[acyl-carrier protein] + Malonyl-[acyl-carrier protein] => 3-Oxoacyl-[acyl-carrier protein]. Acyl-[acyl-carrier protein] + Malonyl-[acyl-carrier protein] <=> 3-Oxoacyl-[acyl-carrier protein] + CO2 + Acyl-carrier protein (R02768, EC 2.3.1.179, 2.3.1.41). Catalysed by 3-oxoacyl-[acyl-carrier-protein] synthase I: fabB; 3-oxoacyl-[acyl-carrier-protein] synthase II: fabF, QA637_08320, QA637_08325.
  3-Oxoacyl-[acyl-carrier protein] <=> (3R)-3-Hydroxyacyl-[acyl-carrier protein]. (3R)-3-Hydroxyacyl-[acyl-carrier protein] + NADP+ <=> 3-Oxoacyl-[acyl-carrier protein] + NADPH + H+ (R02767, EC 1.1.1.100). Catalysed by 3-oxoacyl-[acyl-carrier protein] reductase: fabG, QA637_15310, QA637_18660.
  (3R)-3-Hydroxyacyl-[acyl-carrier protein] <=> trans-2,3-Dehydroacyl-[acyl-carrier protein]. (3R)-3-Hydroxyacyl-[acyl-carrier protein] <=> trans-2,3-Dehydroacyl-[acyl-carrier protein] + H2O (R10208, EC 4.2.1.59). Catalysed by 3-hydroxyacyl-[acyl-carrier protein] dehydratase / trans-2-decenoyl-[acyl-carrier protein] isomerase: fabA; 3-hydroxyacyl-[acyl-carrier-protein] dehydratase: fabZ, QA637_08330.
  trans-2,3-Dehydroacyl-[acyl-carrier protein] <=> Acyl-[acyl-carrier protein]. Acyl-[acyl-carrier protein] + NAD+ <=> trans-2,3-Dehydroacyl-[acyl-carrier protein] + NADH + H+ (R01403, EC 1.3.1.9). Catalysed by enoyl-[acyl-carrier protein] reductase I: fabI.
  trans-2,3-Dehydroacyl-[acyl-carrier protein] <=> Acyl-[acyl-carrier protein]. Acyl-[acyl-carrier protein] + NADP+ <=> trans-2,3-Dehydroacyl-[acyl-carrier protein] + NADPH + H+ (R01404, EC 1.3.1.10). Catalysed by enoyl-[acyl-carrier protein] reductase I: fabI.
  Hexadecanoyl-[acp] + Malonyl-[acyl-carrier protein] => 3-Oxostearoyl-[acp]. Hexadecanoyl-[acp] + Malonyl-[acyl-carrier protein] <=> 3-Oxostearoyl-[acp] + Acyl-carrier protein + CO2 (R07762, EC 2.3.1.179, 2.3.1.41). Catalysed by 3-oxoacyl-[acyl-carrier-protein] synthase I: fabB; 3-oxoacyl-[acyl-carrier-protein] synthase II: fabF, QA637_08320, QA637_08325.
  3-Oxostearoyl-[acp] <=> (3R)-3-Hydroxyoctadecanoyl-[acyl-carrier protein]. 3-Oxostearoyl-[acp] + NADPH + H+ <=> (3R)-3-Hydroxyoctadecanoyl-[acyl-carrier protein] + NADP+ (R07763, EC 1.1.1.100). Catalysed by 3-oxoacyl-[acyl-carrier protein] reductase: fabG, QA637_15310, QA637_18660.
  (3R)-3-Hydroxyoctadecanoyl-[acyl-carrier protein] <=> (2E)-Octadecenoyl-[acp]. (3R)-3-Hydroxyoctadecanoyl-[acyl-carrier protein] <=> (2E)-Octadecenoyl-[acp] + H2O (R07764, EC 2.3.1.-, 4.2.1.-). Catalysed by 3-hydroxyacyl-[acyl-carrier-protein] dehydratase: fabZ, QA637_08330.
  (2E)-Octadecenoyl-[acp] <=> Octadecanoyl-[acyl-carrier protein]. (2E)-Octadecenoyl-[acp] + NADH + H+ <=> Octadecanoyl-[acyl-carrier protein] + NAD+ (R07765, EC 1.3.1.9). Catalysed by enoyl-[acyl-carrier protein] reductase I: fabI.
  trans-Dec-2-enoyl-[acp] <=> cis-Dec-3-enoyl-[acp] (R07639, EC 5.3.3.14). Catalysed by 3-hydroxyacyl-[acyl-carrier protein] dehydratase / trans-2-decenoyl-[acyl-carrier protein] isomerase: fabA.
  Long-chain fatty acid => Long-chain acyl-CoA. ATP + Long-chain fatty acid + CoA <=> AMP + Diphosphate + Long-chain acyl-CoA (R00390, EC 6.2.1.3). Catalysed by long-chain-fatty-acid---CoA ligase: QA637_00615, QA637_22390, QA637_17270.

## Other genes on the map
  QA637_03850: acyl carrier protein [K02078]

The pathway described above: Fatty acid biosynthesis - Sinorhizobium terangae
KEGG pathway steg00061
Class: Metabolism > Lipid metabolism

## Modules complete in this genome
  beta-Oxidation, acyl-CoA synthesis (M00086)
  Fatty acid biosynthesis, initiation (M00082)
  Fatty acid biosynthesis, elongation (M00083)
